A KEGG organism pathway
Organism: Arcanobacterium phocisimile (Prokaryotes > Bacteria > Actinomycetota > Arcanobacterium)
Derived from the reference map by orthology, which does not show that the pathway is active here.

[Reaction sequence 1]
1. Acetyl-CoA + Oxaloacetate <=> Citrate. Citrate + CoA <=> Acetyl-CoA + H2O + Oxaloacetate (R00351, EC 2.3.3.1). Catalysed by citrate synthase: JTE88_07270.
2. Citrate <=> Isocitrate. Citrate <=> cis-Aconitate + H2O (R01325, EC 4.2.1.3). Catalysed by aconitate hydratase A / 2-methylisocitrate dehydratase: acnA (JTE88_04015). Then: Isocitrate <=> cis-Aconitate + H2O (R01900, EC 4.2.1.3). Catalysed by aconitate hydratase A / 2-methylisocitrate dehydratase: acnA. Alternatively: Citrate <=> Isocitrate (R01324, EC 4.2.1.3). Catalysed by aconitate hydratase A / 2-methylisocitrate dehydratase: acnA.
3. Isocitrate => 2-Oxoglutarate. Isocitrate + NADP+ <=> Oxalosuccinate + NADPH + H+ (R01899, EC 1.1.1.42). Catalysed by isocitrate dehydrogenase: JTE88_07360. Then: Oxalosuccinate <=> 2-Oxoglutarate + CO2 (R00268, EC 1.1.1.42). Catalysed by isocitrate dehydrogenase: JTE88_07360. Alternatively: Isocitrate + NADP+ <=> 2-Oxoglutarate + CO2 + NADPH + H+ (R00267, EC 1.1.1.42). Catalysed by isocitrate dehydrogenase: JTE88_07360.
4. 2-Oxoglutarate + Enzyme N6-(lipoyl)lysine => [Dihydrolipoyllysine-residue succinyltransferase] S-succinyldihydrolipoyllysine. 2-Oxoglutarate + Thiamin diphosphate <=> 3-Carboxy-1-hydroxypropyl-ThPP + CO2 (R00621, EC 1.2.4.2). Catalysed by multifunctional 2-oxoglutarate metabolism enzyme: JTE88_01695. Then: 3-Carboxy-1-hydroxypropyl-ThPP + Enzyme N6-(lipoyl)lysine <=> [Dihydrolipoyllysine-residue succinyltransferase] S-succinyldihydrolipoyllysine + Thiamin diphosphate (R03316, EC 1.2.4.2). Catalysed by multifunctional 2-oxoglutarate metabolism enzyme: JTE88_01695. Alternatively: 2-Oxoglutarate + Enzyme N6-(lipoyl)lysine <=> [Dihydrolipoyllysine-residue succinyltransferase] S-succinyldihydrolipoyllysine + CO2 (R01700, EC 1.2.4.2). Catalysed by multifunctional 2-oxoglutarate metabolism enzyme: JTE88_01695.
5. [Dihydrolipoyllysine-residue succinyltransferase] S-succinyldihydrolipoyllysine <=> Succinyl-CoA + Enzyme N6-(dihydrolipoyl)lysine. Succinyl-CoA + Enzyme N6-(dihydrolipoyl)lysine <=> CoA + [Dihydrolipoyllysine-residue succinyltransferase] S-succinyldihydrolipoyllysine (R02570, EC 2.3.1.61). Catalysed by multifunctional 2-oxoglutarate metabolism enzyme: JTE88_01695.
6. Enzyme N6-(dihydrolipoyl)lysine <=> Enzyme N6-(lipoyl)lysine. Enzyme N6-(dihydrolipoyl)lysine + NAD+ <=> Enzyme N6-(lipoyl)lysine + NADH + H+ (R07618, EC 1.8.1.4). Catalysed by dihydrolipoyl dehydrogenase: lpdA (JTE88_03765).
7. Succinyl-CoA <=> Succinate. ATP + Succinate + CoA <=> ADP + Orthophosphate + Succinyl-CoA (R00405, EC 6.2.1.5). Catalysed by succinyl-CoA synthetase alpha subunit: sucD (JTE88_06515); succinyl-CoA synthetase beta subunit: sucC (JTE88_06520).
8. Succinate <=> Fumarate. Quinone + Succinate <=> Hydroquinone + Fumarate (R02164, EC 1.3.5.1). Catalysed by succinate dehydrogenase flavoprotein subunit: JTE88_06810; succinate dehydrogenase iron-sulfur subunit: JTE88_06805; succinate dehydrogenase cytochrome b subunit: JTE88_06815.
9. Fumarate <=> (S)-Malate. (S)-Malate <=> Fumarate + H2O (R01082, EC 4.2.1.2). Catalysed by fumarate hydratase, class II: JTE88_06735.
10. (S)-Malate <=> Oxaloacetate. (S)-Malate + NAD+ <=> Oxaloacetate + NADH + H+ (R00342, EC 1.1.1.37). Catalysed by malate dehydrogenase: JTE88_06470.

[Reaction sequence 2]
1. Pyruvate + Thiamin diphosphate => 2-(alpha-Hydroxyethyl)thiamine diphosphate. Pyruvate + Thiamin diphosphate <=> 2-(alpha-Hydroxyethyl)thiamine diphosphate + CO2 (R00014, EC 1.2.4.1). Catalysed by pyruvate dehydrogenase E1 component: aceE (JTE88_03585).
2. 2-(alpha-Hydroxyethyl)thiamine diphosphate + Enzyme N6-(lipoyl)lysine <=> [Dihydrolipoyllysine-residue acetyltransferase] S-acetyldihydrolipoyllysine + Thiamin diphosphate (R03270, EC 1.2.4.1). Catalysed by pyruvate dehydrogenase E1 component: aceE.
3. [Dihydrolipoyllysine-residue acetyltransferase] S-acetyldihydrolipoyllysine <=> Acetyl-CoA + Enzyme N6-(dihydrolipoyl)lysine. Acetyl-CoA + Enzyme N6-(dihydrolipoyl)lysine <=> CoA + [Dihydrolipoyllysine-residue acetyltransferase] S-acetyldihydrolipoyllysine (R02569, EC 2.3.1.12). Catalysed by pyruvate dehydrogenase E2 component (dihydrolipoyllysine-residue acetyltransferase): sucB (JTE88_03760).
  Alternative to steps 1-3: Pyruvate => Acetyl-CoA. Pyruvate + CoA + NAD+ <=> Acetyl-CoA + CO2 + NADH + H+ (R00209, EC 1.2.1.104). Catalysed by pyruvate dehydrogenase E1 component: aceE; dihydrolipoyl dehydrogenase: lpdA; pyruvate dehydrogenase E2 component (dihydrolipoyllysine-residue acetyltransferase): sucB.
4. Enzyme N6-(dihydrolipoyl)lysine <=> Enzyme N6-(lipoyl)lysine. Reaction R07618 (lpdA), as in step 6 of reaction sequence 1.

[Further reactions]
  Oxaloacetate => Phosphoenolpyruvate. GTP + Oxaloacetate <=> GDP + Phosphoenolpyruvate + CO2 (R00431, EC 4.1.1.32). Catalysed by phosphoenolpyruvate carboxykinase (GTP): JTE88_01025.
  Oxaloacetate => Phosphoenolpyruvate. ITP + Oxaloacetate <=> IDP + Phosphoenolpyruvate + CO2 (R00726, EC 4.1.1.32). Catalysed by phosphoenolpyruvate carboxykinase (GTP): JTE88_01025.

Name of this pathway: Citrate cycle (TCA cycle) - Arcanobacterium phocisimile
KEGG pathway apho00020
Class: Metabolism > Carbohydrate metabolism

[Modules complete in this genome]
  Citrate cycle, first carbon oxidation, oxaloacetate => 2-oxoglutarate (M00010)
  Citrate cycle, second carbon oxidation, 2-oxoglutarate => oxaloacetate (M00011)
  Citrate cycle (TCA cycle, Krebs cycle) (M00009)
  Pyruvate oxidation, pyruvate => acetyl-CoA (M00307)
